Organism: Chryseotalea WA131a, genome GCA_025370075.1 (Bacteroidota); 5 of 7 orthologous groups of one pathway present.

- SsuD, Pyrimidine monooxygenase RutA (COG2141; EC 1.14.99.46): KA713_04700 (UXE67903.1, 340 aa)
  (1) uracil + FMNH2 + NADH + O2 = (Z)-3-ureidoacrylate + FMN + NAD(+) + H2O + H(+). (2) thymine + FMNH2 + NADH + O2 = (Z)-2-methylureidoacrylate + FMN + NAD(+) + H2O + H(+)
- RidA, Enamine deaminase RidA (COG0251; EC 3.5.99.10): KA713_07885 (UXE68483.1, 125 aa), KA713_10340 (UXE68944.1, 147 aa), KA713_11415 (UXE65107.1, 140 aa), KA713_14130 (UXE65603.1, 126 aa), KA713_14340 (UXE69141.1, 163 aa), KA713_17065 (UXE66146.1, 487 aa), KA713_19505 (UXE66601.1, 131 aa)
  (1) 2-iminobutanoate + H2O = 2-oxobutanoate + NH4(+). (2) 2-iminopropanoate + H2O = pyruvate + NH4(+)
- NfnB, Malonic semialdehyde reductase (COG0778; EC 1.1.1.298): KA713_17785 (UXE66283.1, 197 aa)
  3-hydroxypropanoate + NADP(+) = 3-oxopropanoate + NADPH + H(+)
- YdfG, 3-hydroxy acid dehydrogenase (COG4221; 1.1.1.298;EC 1.1.1.381): KA713_04640 (UXE67893.1, 252 aa)
  3-hydroxypropanoate + NADP(+) = 3-oxopropanoate + NADPH + H(+); L-allo-threonine + NADP(+) = aminoacetone + CO2 + NADPH
- RutF, NADH-flavin reductase (COG1853; EC 1.5.1.42): KA713_02015 (UXE67406.1, 212 aa), KA713_02045 (UXE67411.1, 157 aa), KA713_19130 (UXE66529.1, 285 aa)
  FMNH2 + NAD(+) = FMN + NADH + 2 H(+)
Not found in this genome: PncA (COG1335), UraA (COG2233)

Pathway or system: Pyrimidine degradation.
